L-arginine biosynthesis in Corynebacterium testudinoris

Class: Amino-acid biosynthesis. Proteins placed by automatic annotation (unreviewed entries).

Sub-pathway: N(2)-acetyl-L-ornithine from L-glutamate
Step 1 of 4: amino-acid N-acetyltransferase (EC 2.3.1.1); glutamate N-acetyltransferase (EC 2.3.1.35). Genes: argJ (CTEST_06140, A0A0G3H7F6)
  L-glutamate + acetyl-CoA = N-acetyl-L-glutamate + CoA + H(+) [RHEA:24292]
  N(2)-acetyl-L-ornithine + L-glutamate = N-acetyl-L-glutamate + L-ornithine [RHEA:15349]
Step 2 of 4: acetylglutamate kinase (EC 2.7.2.8). Genes: argB (CTEST_06145, A0A0G3H5L8)
  N-acetyl-L-glutamate + ATP = N-acetyl-L-glutamyl 5-phosphate + ADP [RHEA:14629]
Step 3 of 4: N-acetyl-gamma-glutamyl-phosphate reductase (EC 1.2.1.38). Genes: argC (CTEST_06135, A0A0G3H5N2)
  N-acetyl-L-glutamate 5-semialdehyde + phosphate + NADP(+) = N-acetyl-L-glutamyl 5-phosphate + NADPH + H(+) [RHEA:21588]
Step 4 of 4: acetylornithine transaminase (EC 2.6.1.11). Genes: argD (CTEST_06150, A0A0G3HBZ6)
  N(2)-acetyl-L-ornithine + 2-oxoglutarate = N-acetyl-L-glutamate 5-semialdehyde + L-glutamate [RHEA:18049]

Sub-pathway: carbamoyl phosphate from bicarbonate
Step 1 of 1: carbamoyl-phosphate synthase (glutamine-hydrolyzing) (EC 6.3.5.5). Genes: carA (CTEST_07220, A0A0G3H656)
  hydrogencarbonate + L-glutamine + 2 ATP + H2O = carbamoyl phosphate + L-glutamate + 2 ADP + phosphate + 2 H(+) [RHEA:18633]
  L-glutamine + H2O = L-glutamate + NH4(+) [RHEA:15889]
Step 1 of 1: carbamoyl-phosphate synthase (glutamine-hydrolyzing) (EC 6.3.5.5); carbamoyl-phosphate synthase (ammonia) (EC 6.3.4.16). Genes: carB (CTEST_07215, A0A0G3H7Z2)
  hydrogencarbonate + L-glutamine + 2 ATP + H2O = carbamoyl phosphate + L-glutamate + 2 ADP + phosphate + 2 H(+) [RHEA:18633]
  hydrogencarbonate + NH4(+) + 2 ATP = carbamoyl phosphate + 2 ADP + phosphate + 2 H(+) [RHEA:18029]

Sub-pathway: L-arginine from L-ornithine and carbamoyl phosphate
Step 2 of 3: argininosuccinate synthase (EC 6.3.4.5). Genes: argG (CTEST_06165, A0A0G3H7G3)
  L-citrulline + L-aspartate + ATP = 2-(N(omega)-L-arginino)succinate + AMP + diphosphate + H(+) [RHEA:10932]
Step 3 of 3: argininosuccinate lyase (EC 4.3.2.1). Genes: argH (CTEST_06170, A0A0G3H5M4)
  2-(N(omega)-L-arginino)succinate = fumarate + L-arginine [RHEA:24020]

Not placed at a step:
Other members. Genes: argR (CTEST_06160, A0A0G3H5N9)
